autosomal dominant nonsyndromic deafness 4B
Mus musculus, Rat Genome Database disease ontology annotations

An autosomal dominant nonsyndromic deafness that has material basis in mutation in the CEACAM16 gene on chromosome 19q13.

Identifier: DOID:0110574
Synonyms: autosomal dominant deafness 4B; autosomal dominant nonsyndromic hearing loss 4B; DFNA4B
Parent terms: is a autosomal dominant nonsyndromic deafness
Evidence codes: ISO sequence orthology

Genes annotated directly (1):
- Ceacam16 (CEA cell adhesion molecule 16): ISO from OMIM
